# Saa4
Organism: Mus musculus (translated from human by orthology)
Identifier: P31532
Protein name: Serum amyloid A-4 protein

Regulation collected from pathway and interaction resources:
- E2f4 (Transcription factor E2F4) regulates transcription of Saa4 [HTRIdb; PMID 17531812]